# Selenocompound metabolism - Candidatus Nitrososphaera gargensis
KEGG pathway nga00450
Organism: Candidatus Nitrososphaera gargensis (Prokaryotes > Archaea > Nitrososphaerota > Nitrososphaera)
Derived from the reference map by orthology, which does not show that the pathway is active here.
Class: Metabolism > Metabolism of other amino acids

Reactions
* L-Selenocysteine => L-Alanine + Hydrogen selenide. L-Selenocysteine + Reduced acceptor <=> Hydrogen selenide + L-Alanine + Acceptor (R03599, EC 4.4.1.16). Catalysed by cysteine desulfurase / selenocysteine lyase: sufS (Ngar_c10870), Ngar_c28110.
* Selenate => Adenylyl selenate. ATP + Selenate <=> Diphosphate + Adenylyl selenate (R04929, EC 2.7.7.4). Catalysed by sulfate adenylyltransferase: sat (Ngar_c10290).
* Selenohomocysteine => L-Selenomethionine. Selenohomocysteine + 5-Methyltetrahydropteroyltri-L-glutamate <=> L-Selenomethionine + Tetrahydropteroyltri-L-glutamate (R09365, EC 2.1.1.13). Catalysed by 5-methyltetrahydrofolate--homocysteine methyltransferase: metH1 (Ngar_c04920), metH2 (Ngar_c04950).
* L-Selenomethionine => Selenomethionyl-tRNA(Met). ATP + L-Selenomethionine + tRNA(Met) <=> AMP + Diphosphate + Selenomethionyl-tRNA(Met) (R04773, EC 6.1.1.10). Catalysed by methionyl-tRNA synthetase: metG (Ngar_c32290).
* Selenite => Hydrogen selenide. Hydrogen selenide + 3 NADP+ + 3 H2O <=> Selenite + 3 NADPH + 5 H+ (R03596, EC 1.8.1.9). Catalysed by thioredoxin reductase (NADPH): trxB (Ngar_c21730).
* Methylselenic acid => Methaneselenol. 2 NADPH + 2 H+ + Methylselenic acid <=> 2 NADP+ + 2 H2O + Methaneselenol (R09372, EC 1.8.1.9). Catalysed by thioredoxin reductase (NADPH): trxB.
